Pathway: Nucleotide excision repair - Rhizobium laguerreae
KEGG pathway rlw03420
Organism: Rhizobium laguerreae (Prokaryotes > Bacteria > Alphaproteobacteria > Rhizobium)
The steps and any description are KEGG's general ones. This genome's genes are matched to them by orthology.
Class: Genetic Information Processing > Replication and repair

Nucleotide excision repair (NER) is a mechanism to recognize and repair bulky DNA damage caused by compounds, environmental carcinogens, and exposure to UV-light. In humans hereditary defects in the NER pathway are linked to at least three diseases: xeroderma pigmentosum (XP), Cockayne syndrome (CS), and trichothiodystrophy (TTD). The repair of damaged DNA involves at least 30 polypeptides within two different sub-pathways of NER known as transcription-coupled repair (TCR-NER) and global genome repair (GGR-NER). TCR refers to the expedited repair of lesions located in the actively transcribed strand of genes by RNA polymerase II (RNAP II). In GGR-NER the first step of damage recognition involves XPC-hHR23B complex together with XPE complex (in prokaryotes, uvrAB complex). The following steps of GGR-NER and TCR-NER are similar.

Genes
mfd (RlegWSM1455_09615): transcription-repair coupling factor [K03723; EC 5.6.2.4]
uvrA (RlegWSM1455_09690): excinuclease ABC subunit UvrA [K03701]
uvrB (RlegWSM1455_12575): excinuclease ABC subunit UvrB [K03702]
uvrC (RlegWSM1455_06190): excinuclease ABC subunit UvrC [K03703]
RlegWSM1455_14225: UvrD-helicase domain-containing protein [K03657; EC 5.6.2.4]
RlegWSM1455_01205: ATP-dependent helicase [K03657; EC 5.6.2.4]
polA (RlegWSM1455_22455): DNA polymerase I [K02335; EC 2.7.7.7]
ligA (RlegWSM1455_14305): NAD-dependent DNA ligase LigA [K01972; EC 6.5.1.2]
